Galactose metabolism in Pseudarthrobacter chlorophenolicus A6
Subsystem of EMBL GEMs Pseudarthrobacter chlorophenolicus A6, a genome-scale metabolic model of Pseudarthrobacter chlorophenolicus A6. It holds 4 reactions and 2 genes.
The model file names no subsystems; reactions are grouped by the subsystem or pathway that their identifiers have in BiGG, VMH, KEGG or MetaCyc, so a group may be only a fragment of its pathway.

reaction | equation | compartment | EC | gene rule | PMID
GALT: Galactose 1 phosphate uridylyltransferase | Alpha-D-Galactose 1-phosphate + H+ + UTP ⇌ Diphosphate + UDPgalactose | cytosol | 2.7.7.64 | WP_015936448.1 | -
RAFGH: Raffinose galactohydrolase | H2O + Raffinose → D-Galactose + Sucrose | cytosol | 3.2.1.22 | WP_015936949.1 | -
GLCAASE3: Beta-glucuronidase (tryptophanyl) | H2O + Tryptophanyl-beta-D-glucuronide → D-Glucuronate + H+ + L-Tryptophan | cytosol | - | - | -
GLCURT: Glucuronosyltransferase (tryptophanyl) | L-Tryptophan + UDP-D-glucuronate ⇌ UDP + Tryptophanyl-beta-D-glucuronide | cytosol | - | - | -